Psteckii (Penicillium-GEMs): bikaverin biosynthesis
Organism: Penicillium steckii
7 reactions and 3 genes.
The model file names no subsystems; reactions are grouped by the subsystem or pathway that their identifiers have in BiGG, VMH, KEGG or MetaCyc, so a group may be only a fragment of its pathway.

reaction | equation | compartment | EC | gene rule | PMID
RXN-16886: no name RXN-16886 | 7-hydroxy-pre-bikaverin + NAD(P)+ => NAD(P)H + 7,10-diketo-pre-bikaverin + 3 H+ | CCO-CYTOSOL | - | unknown gene | -
RXN-16885: no name ENZRXN-24058 | 7,10-diketo-pre-bikaverin + H+ + oxygen + NADPH => H2O + NADP+ + 6-hydroxy-norbikaverin | CCO-CYTOSOL | - | PENSP13T00000005058 | -
RXN-16887: no name ENZRXN-24059 | S-adenosyl-L-methionine + 6-hydroxy-norbikaverin => norbikaverin + S-adenosyl-L-homocysteine | CCO-CYTOSOL | - | PENSP13T00000000297 | -
RXN-16888: no name ENZRXN-24060 | norbikaverin + S-adenosyl-L-methionine => S-adenosyl-L-homocysteine + bikaverin | CCO-CYTOSOL | - | PENSP13T00000000297 | -
RXN-16884: no name ENZRXN-24057 | NADPH + pre-bikaverin + oxygen + H+ => 7-hydroxy-pre-bikaverin + H2O + NADP+ | CCO-CYTOSOL | - | PENSP13T00000005058 | -
RXN-16882: no name ENZRXN-24055 | a holo-[acyl-carrier protein] + 9 malonyl-CoA + 9 H+ => nonadecane-2,4,6,8,10,12,14,16,18-nononyl-[acp] + 9 CO2 + 9 CoA | CCO-CYTOSOL | - | PENSP13T00000009796 | -
RXN-16883: no name ENZRXN-24056 | nonadecane-2,4,6,8,10,12,14,16,18-nononyl-[acp] => a holo-[acyl-carrier protein] + 3 H2O + pre-bikaverin | CCO-CYTOSOL | - | PENSP13T00000009796 | -